Patz1
Organism: Rattus norvegicus (translated from human by orthology)
Evidence: text mining, prediction, high-throughput screens or automatic expansion of pathway diagrams; not curated as such by hand
Identifier: A0A0G2K420

Text-mined or predicted regulation:
Transcription factors without a cited paper, each regulates transcription of Patz1: A0A8I5ZMQ8, A6KC47, E2f4, Foxp1, Hnf4a, Mitf, Tfap2c [PAZAR, DoRothEA confidence D]; Egr1 [PAZAR, ReMap, DoRothEA confidence B]; Ets1 [HOCOMOCO, PAZAR, DoRothEA confidence C]; Zhx2 [ReMap, DoRothEA confidence D]